EMBL GEMs Bartonella bacilliformis KC583 KC583 ATCC 35685: Murein Recycling
Organism: Bartonella bacilliformis KC583 KC583 ATCC 35685
5 reactions and 3 genes.
The model file names no subsystems; reactions are grouped by the subsystem or pathway that their identifiers have in BiGG, VMH, KEGG or MetaCyc, so a group may be only a fragment of its pathway.

reaction | equation | compartment | EC | gene rule | PMID
MLTGY2pp: Murein lytic transglycosylase (murein4p3p) (periplasm) | Two linked disacharide tetrapeptide and tripeptide murein units (uncrosslinked, middle of chain) -> N-Acetyl-D-glucosamine(anhydrous)N-Acetylmuramyl-tripeptide + N-Acetyl-D-glucosamine(anhydrous)N-Acetylmuramyl-tetrapeptide | periplasm | - | BARBAKC583_RS01605 [WP_005766267_1] or WP_005766522.1 | -
AGM3PApp: N-Acetyl-D-glucosamine(anhydrous)N-Acetylmuramyl-tripeptide amidase (periplasm) | N-Acetyl-D-glucosamine(anhydrous)N-Acetylmuramyl-tripeptide + H2O -> L-alanine-D-glutamate-meso-2,6-diaminoheptanedioate + N-Acetyl-D-glucosamine(anhydrous)N-Acetylmuramic acid | periplasm | - | BARBAKC583_RS03915 [WP_005767105_1] | -
3PEPTabcpp: Tripeptide (LalaDgluMdap) transport via ABC system (periplasm) | ATP [cytosol] + H2O [cytosol] + L-alanine-D-glutamate-meso-2,6-diaminoheptanedioate [periplasm] -> L-alanine-D-glutamate-meso-2,6-diaminoheptanedioate [cytosol] + ADP [cytosol] + H+ [cytosol] + Phosphate [cytosol] | several | - | - | -
UM3PL: UDP-N-acetylmuramate:L-alanyl-gamma-D-glutamyl-meso-diaminopimelate ligase | L-alanine-D-glutamate-meso-2,6-diaminoheptanedioate + ATP + UDP-N-acetylmuramate -> ADP + H+ + Phosphate + UDP-N-acetylmuramoyl-L-alanyl-D-gamma-glutamyl-meso-2,6-diaminopimelate | cytosol | - | - | -
AGM4PApp: N-Acetyl-D-glucosamine(anhydrous)N-Acetylmuramyl-tetrapeptide amidase (periplasm) | N-Acetyl-D-glucosamine(anhydrous)N-Acetylmuramyl-tetrapeptide + H2O -> L-alanine-D-glutamate-meso-2,6-diaminoheptanedioate-D-alanine + N-Acetyl-D-glucosamine(anhydrous)N-Acetylmuramic acid | periplasm | - | BARBAKC583_RS03915 [WP_005767105_1] | -

Genes: BARBAKC583_RS03915, BARBAKC583_RS01605, WP_005766522.1